Peptidoglycan biosynthesis in Xenorhabdus koppenhoeferi

Class: Cell wall biogenesis. Proteins placed by automatic annotation (unreviewed entries).

Member: D-alanine--D-alanine ligase (EC 6.3.2.4). Genes: ddl (SAMN05421784_12034, A0A1I7IEP1)
  2 D-alanine + ATP = D-alanyl-D-alanine + ADP + phosphate + H(+) [RHEA:11224]
Member: UDP-N-acetylmuramate dehydrogenase (EC 1.3.1.98). Genes: murB (SAMN05421784_1699, A0A1I7KKQ8)
  UDP-N-acetyl-alpha-D-muramate + NADP(+) = UDP-N-acetyl-3-O-(1-carboxyvinyl)-alpha-D-glucosamine + NADPH + H(+) [RHEA:12248]
Member: glutamate racemase (EC 5.1.1.3). Genes: murI (SAMN05421784_15213, A0A1I7KAY1)
  L-glutamate = D-glutamate [RHEA:12813]
Member: UDP-N-acetylmuramoyl-L-alanine--D-glutamate ligase (EC 6.3.2.9). Genes: murD (SAMN05421784_12030, A0A1I7IEN8)
  UDP-N-acetyl-alpha-D-muramoyl-L-alanine + D-glutamate + ATP = UDP-N-acetyl-alpha-D-muramoyl-L-alanyl-D-glutamate + ADP + phosphate + H(+) [RHEA:16429]
Member: UDP-N-acetylglucosamine 1-carboxyvinyltransferase (EC 2.5.1.7). Genes: murA (SAMN05421784_10594, A0A1I7FVD6)
  phosphoenolpyruvate + UDP-N-acetyl-alpha-D-glucosamine = UDP-N-acetyl-3-O-(1-carboxyvinyl)-alpha-D-glucosamine + phosphate [RHEA:18681]
Member: UDP-N-acetylmuramate--L-alanine ligase (EC 6.3.2.8). Genes: murC (SAMN05421784_12033, A0A1I7IEM2)
  UDP-N-acetyl-alpha-D-muramate + L-alanine + ATP = UDP-N-acetyl-alpha-D-muramoyl-L-alanine + ADP + phosphate + H(+) [RHEA:23372]
Member: UDP-N-acetylmuramoyl-L-alanyl-D-glutamate--2,6-diaminopimelate ligase (EC 6.3.2.13). Genes: murE (SAMN05421784_12027, A0A1I7IEC1)
  UDP-N-acetyl-alpha-D-muramoyl-L-alanyl-D-glutamate + meso-2,6-diaminopimelate + ATP = UDP-N-acetyl-alpha-D-muramoyl-L-alanyl-gamma-D-glutamyl-meso-2,6-diaminopimelate + ADP + phosphate + H(+) [RHEA:23676]
Member: peptidoglycan glycosyltransferase (EC 2.4.99.28). Genes: SAMN05421784_101117 (A0A1I7ET59), mrdB (SAMN05421784_11610, A0A1I7HSG8), ftsW (SAMN05421784_12031, A0A1I7IEK7), SAMN05421784_13021 (A0A1I7JCT1)
  [GlcNAc-(1->4)-Mur2Ac(oyl-L-Ala-gamma-D-Glu-L-Lys-D-Ala-D-Ala)](n)-di-trans,octa-cis-undecaprenyl diphosphate + beta-D-GlcNAc-(1->4)-Mur2Ac(oyl-L-Ala-gamma-D-Glu-L-Lys-D-Ala-D-Ala)-di-trans,octa-cis-undecaprenyl diphosphate = [GlcNAc-(1->4)-Mur2Ac(oyl-L-Ala-gamma-D-Glu-L-Lys-D-Ala-D-Ala)](n+1)-di-trans,octa-cis-undecaprenyl diphosphate + di-trans,octa-cis-undecaprenyl diphosphate + H(+) [RHEA:23708]
Member: UDP-N-acetylmuramoyl-tripeptide--D-alanyl-D-alanine ligase (EC 6.3.2.10). Genes: murF (SAMN05421784_12028, A0A1I7IEJ6)
  D-alanyl-D-alanine + UDP-N-acetyl-alpha-D-muramoyl-L-alanyl-gamma-D-glutamyl-meso-2,6-diaminopimelate + ATP = UDP-N-acetyl-alpha-D-muramoyl-L-alanyl-gamma-D-glutamyl-meso-2,6-diaminopimeloyl-D-alanyl-D-alanine + ADP + phosphate + H(+) [RHEA:28374]
Member: phospho-N-acetylmuramoyl-pentapeptide-transferase (EC 2.7.8.13). Genes: mraY (SAMN05421784_12029, A0A1I7IEF3)
  UDP-N-acetyl-alpha-D-muramoyl-L-alanyl-gamma-D-glutamyl-meso-2,6-diaminopimeloyl-D-alanyl-D-alanine + di-trans,octa-cis-undecaprenyl phosphate = di-trans,octa-cis-undecaprenyl diphospho-N-acetyl-alpha-D-muramoyl-L-alanyl-D-glutamyl-meso-2,6-diaminopimeloyl-D-alanyl-D-alanine + UMP [RHEA:28386]
Member: undecaprenyldiphospho-muramoylpentapeptide beta-N-acetylglucosaminyltransferase (EC 2.4.1.227). Genes: murG (SAMN05421784_12032, A0A1I7IEK1)
  di-trans,octa-cis-undecaprenyl diphospho-N-acetyl-alpha-D-muramoyl-L-alanyl-D-glutamyl-meso-2,6-diaminopimeloyl-D-alanyl-D-alanine + UDP-N-acetyl-alpha-D-glucosamine = di-trans,octa-cis-undecaprenyl diphospho-[N-acetyl-alpha-D-glucosaminyl-(1->4)]-N-acetyl-alpha-D-muramoyl-L-alanyl-D-glutamyl-meso-2,6-diaminopimeloyl-D-alanyl-D-alanine + UDP + H(+) [RHEA:31227]
Other members. Genes: SAMN05421784_1029 (A0A1I7EVG6), murJ (SAMN05421784_10329, A0A1I7F6G3), SAMN05421784_10392 (A0A1I7FAM6), SAMN05421784_1168 (A0A1I7HS05), mrdA (SAMN05421784_11611, A0A1I7HS81), ftsI (SAMN05421784_12026, A0A1I7IE46), SAMN05421784_12536 (A0A1I7J038)
